Organism: Lachnellula willkommii. Proteins placed by automatic annotation (unreviewed entries).

Member: glycine hydroxymethyltransferase (EC 2.1.2.1). Genes: for (LAWI1_G004937, A0A559M3X4), cbs-2 (LAWI1_G001959, A0A559MHB9)
  (6R)-5,10-methylene-5,6,7,8-tetrahydrofolate + glycine + H2O = (6S)-5,6,7,8-tetrahydrofolate + L-serine [RHEA:15481]
Other members. Genes: SPBC839.16 (LAWI1_G005457, A0A559M6M9), met9 (LAWI1_G003497, A0A559M9P7), met11 (LAWI1_G001158, A0A559MCI5)

Pathway: tetrahydrofolate interconversion (one-carbon metabolism) in Lachnellula willkommii.
